Pathway: RNA degradation - Halarcobacter bivalviorum
KEGG pathway hbv03018
Organism: Halarcobacter bivalviorum (Prokaryotes > Bacteria > Campylobacterota > Halarcobacter)
Genes are placed on KEGG's reference pathway by orthology. The organism may not use every step.
Class: Genetic Information Processing > Folding, sorting and degradation

Genes:
pfk (ABIV_2302): 6-phosphofructokinase [K00850; EC 2.7.1.11]
pnp (ABIV_1334): polynucleotide phosphorylase [K00962; EC 2.7.7.8]
eno (ABIV_2496): enolase [K01689; EC 4.2.1.11]
rho (ABIV_0280): transcription termination factor Rho [K03628]
ABIV_1017: RecQ family ATP-dependent DNA helicase [K03654; EC 5.6.2.4]
dnaK (ABIV_2453): DnaK system heat shock chaperone [K04043]
groEL (ABIV_0534): 60 kD chaperonin (cpn60) [K04077; EC 5.6.1.7]
ABIV_0064: DEAD-box ATP-dependent RNA helicase [K05592; EC 5.6.2.7]
rppH (ABIV_1322): putative (di)nucleoside polyphosphate hydrolase [K08311; EC 3.6.1.-]
ABIV_0574: DEAD-box ATP-dependent RNA helicase [K11927; EC 5.6.2.7]
ABIV_1560: DEAD-box ATP-dependent RNA helicase [K11927; EC 5.6.2.7]
rnr (ABIV_2331): ribonuclease R [K12573; EC 3.1.13.1]
ABIV_0047: ribonuclease J [K12574; EC 3.1.-.-]
ABIV_1616: ribonucrease Y [K18682; EC 3.1.-.-]
ABIV_2043: polyphosphate kinase 2 [K22468; EC 2.7.4.34]
ppk2 (ABIV_2044): polyphosphate kinase 2 [K22468; EC 2.7.4.34]
